Organism: Burkholderia mallei ATCC 23344. Proteins placed by automatic annotation (unreviewed entries).

Sub-pathway: spermidine from putrescine
Step 1 of 1: spermidine synthase (EC 2.5.1.16). Genes: speE (BMA2470, A0A0H2WKQ9)
  S-adenosyl 3-(methylsulfanyl)propylamine + putrescine = S-methyl-5'-thioadenosine + spermidine + H(+) [RHEA:12721]

Pathway: spermidine biosynthesis (amine and polyamine biosynthesis) in Burkholderia mallei ATCC 23344.
